Glycerophospholipid metabolism in Scandinavium goeteborgense

Class: Membrane lipid metabolism. Proteins placed by automatic annotation (unreviewed entries).

Member: glycerol-3-phosphate dehydrogenase [NAD(P)(+)] (EC 1.1.1.94); glycerol-3-phosphate dehydrogenase (NAD(+)) (EC 1.1.1.8). Genes: gpsA (EC847_10956, A0A4V3BP56)
  sn-glycerol 3-phosphate + NAD(+) = dihydroxyacetone phosphate + NADH + H(+) [RHEA:11092]
  sn-glycerol 3-phosphate + NADP(+) = dihydroxyacetone phosphate + NADPH + H(+) [RHEA:11096]
